LPS lipid A biosynthesis in Moellerella wisconsensis ATCC 35017

Class: Bacterial outer membrane biogenesis. Proteins placed by automatic annotation (unreviewed entries).

Member: UDP-N-acetylglucosamine diphosphorylase (EC 2.7.7.23); glucosamine-1-phosphate N-acetyltransferase (EC 2.3.1.157). Genes: glmU (M992_0622, A0A0N1KJL3)
  N-acetyl-alpha-D-glucosamine 1-phosphate + UTP + H(+) = UDP-N-acetyl-alpha-D-glucosamine + diphosphate [RHEA:13509]
  alpha-D-glucosamine 1-phosphate + acetyl-CoA = N-acetyl-alpha-D-glucosamine 1-phosphate + CoA + H(+) [RHEA:13725]
